Protoporphyrin-IX biosynthesis in Paracoccus halophilus

Class: Porphyrin-containing compound metabolism. Proteins placed by automatic annotation (unreviewed entries).

Sub-pathway: 5-aminolevulinate from glycine
Step 1 of 1: 5-aminolevulinate synthase (EC 2.3.1.37). Genes: IT41_08535 (A0A099F4D3)
  succinyl-CoA + glycine + H(+) = 5-aminolevulinate + CO2 + CoA [RHEA:12921]

Sub-pathway: coproporphyrinogen-III from 5-aminolevulinate
Step 1 of 4: porphobilinogen synthase (EC 4.2.1.24). Genes: IT41_13700 (A0A099EZ81)
  2 5-aminolevulinate = porphobilinogen + 2 H2O + H(+) [RHEA:24064]
Step 2 of 4: hydroxymethylbilane synthase (EC 2.5.1.61). Genes: hemC (IT41_08440, A0A099F444)
  4 porphobilinogen + H2O = hydroxymethylbilane + 4 NH4(+) [RHEA:13185]
Step 4 of 4: uroporphyrinogen decarboxylase (EC 4.1.1.37). Genes: hemE (IT41_08435, A0A099F4I4)
  uroporphyrinogen III + 4 H(+) = coproporphyrinogen III + 4 CO2 [RHEA:19865]

Sub-pathway: protoporphyrinogen-IX from coproporphyrinogen-III (AdoMet route)
Step 1 of 1: coproporphyrinogen dehydrogenase (EC 1.3.98.3). Genes: IT41_07980 (A0A099F2P9)
  coproporphyrinogen III + 2 S-adenosyl-L-methionine = protoporphyrinogen IX + 2 5'-deoxyadenosine + 2 L-methionine + 2 CO2 [RHEA:15425]

Sub-pathway: protoporphyrin-IX from protoporphyrinogen-IX
Step 1 of 1. Genes: IT41_05815 (A0A099F6H3)
  protoporphyrinogen IX + 3 A = protoporphyrin IX + 3 AH2 [RHEA:62000]
